KBase model GCF_000069925.1: Glycine, serine and threonine metabolism
Organism: Candidatus Phytoplasma australiense
7 reactions and 1 gene.
The model file names no subsystems; reactions are grouped by the subsystem or pathway that their identifiers have in BiGG, VMH, KEGG or MetaCyc, so a group may be only a fragment of its pathway.

- H2O + Glycine + 5-10-Methylenetetrahydrofolate <-> L-Serine + Tetrahydrofolate in the cytosol. 5,10-Methylenetetrahydrofolate:glycine hydroxymethyltransferase (EC 2.1.2.1), encoded by PAA_RS00840.
- ADP + H+ + 3-Phosphoglycerate -> ATP + Glycerate in the cytosol. ATP:(R)-glycerate 3-phosphotransferase (EC 2.7.1.31), no gene assigned.
- L-Threonine -> NH3 + 2-Oxobutyrate in the cytosol. L-threonine ammonia-lyase (2-oxobutanoate-forming) (EC 4.3.1.19), no gene assigned.
- NH3 + Pyruvate -> L-Serine in the cytosol. L-serine ammonia-lyase (EC 4.2.1.13, 4.3.1.17, 4.3.1.19), no gene assigned.
- ATP + L-Aspartate -> ADP + 4-Phospho-L-aspartate in the cytosol. ATP:L-aspartate 4-phosphotransferase (EC 2.7.2.4), no gene assigned.
- NADPH + H+ + 4-Phospho-L-aspartate -> NADP + Phosphate + L-Aspartate4-semialdehyde in the cytosol. L-Aspartate-4-semialdehyde:NADP+ oxidoreductase (phosphorylating) (EC 1.2.1.11), no gene assigned.
- Glycine + H+ + Succinyl-CoA -> CoA + CO2 + 5-Aminolevulinate in the cytosol. Succinyl-CoA:glycine C-succinyl-transferase(decarboxylating) (EC 2.3.1.37), no gene assigned.